Organism: Gossypium hirsutum
Source: MapMan bin assignment (PLAZA 5.0)

Component SMG1 (2):
Gohir.D01G172900, Gohir.A01G181800

Component SMG8 (2):
Gohir.D13G228600, Gohir.A13G223800

Component SMG9 (2):
Gohir.D09G004200, Gohir.A09G004900

MapMan bin: Protein biosynthesis > mRNA quality control > NMD Nonsense-Mediated Decay > SMG1C protein kinase complex
Identifier: 17.3.2.2
Parent bin: Protein biosynthesis > mRNA quality control > NMD Nonsense-Mediated Decay
Child terms with annotated genes: Protein biosynthesis > mRNA quality control > NMD Nonsense-Mediated Decay > SMG1C protein kinase complex > kinase component SMG1 (2); Protein biosynthesis > mRNA quality control > NMD Nonsense-Mediated Decay > SMG1C protein kinase complex > component SMG8 (2); Protein biosynthesis > mRNA quality control > NMD Nonsense-Mediated Decay > SMG1C protein kinase complex > component SMG9 (2)
